Redox homeostasis > thiol-based redox regulation
Oryza sativa ssp. japonica, MapMan bin assignment (PLAZA 5.0)

Identifier: 10.4
Parent bin: Redox homeostasis
Child terms with annotated genes: Redox homeostasis > thiol-based redox regulation > thioredoxin reductase activities (6); Redox homeostasis > thiol-based redox regulation > peroxiredoxin activities (8); Redox homeostasis > thiol-based redox regulation > thioredoxin activities (24); Redox homeostasis > thiol-based redox regulation > methionine sulfoxide reductase activities (7)

Redox homeostasis > thiol-based redox regulation > thioredoxin reductase activities (6):
- Os04g0524136
- LOC4330505 (thioredoxin reductase NTRB-like)
- LOC4336471 (ferredoxin-thioredoxin reductase, variable chain)
- LOC4344159 (thioredoxin reductase NTRC-like)
- LOC4346508 (ferredoxin-thioredoxin reductase catalytic chain, chloroplastic-like)
- LOC4330096 (ferredoxin-thioredoxin reductase, variable chain)

Redox homeostasis > thiol-based redox regulation > peroxiredoxin activities (8):
LOC4328586, LOC4325511, LOC4340391, LOC4324376, LOC4344045, LOC4344046, LOC4329578, LOC4341570

Redox homeostasis > thiol-based redox regulation > thioredoxin activities (24):
LOC4343219 Os12g0280050 LOC4342618 LOC4338057 LOC4336932 LOC4331159 LOC4330886 LOC9266617 LOC4342593 LOC4337927 LOC4334453 LOC4346999 LOC4345435 LOC4324320 LOC4325189 LOC4337091 LOC4339117 LOC4332712 LOC4333075 LOC4324458 LOC4324135 LOC4344321 LOC4337394 LOC4333077

Redox homeostasis > thiol-based redox regulation > methionine sulfoxide reductase activities (7):
LOC107277650, LOC4332888, LOC4336192, LOC4338744, LOC4340052, LOC4341018, LOC4349402
